Path2Models BMID000000140971: Tropane, piperidine and pyridine alkaloid biosynthesis
Organism: Neurospora crassa (strain ATCC 24698 / 74-OR23-1A / CBS 708.71 / DSM 1257 / FGSC 987)
4 reactions and 7 genes.
The model assigns no subsystems; reactions are grouped by the KEGG pathway of their KEGG reaction, so a group may be only a fragment of its pathway. Arrows are two-way because the pipeline did not curate directions.

reaction | equation | compartment | EC | gene rule | PMID
MNXR32168_i: L-Phenylalanine:2-oxoglutarate aminotransferase | 2-oxoglutarate + L-phenylalanine ⇌ keto-phenylpyruvate + L-glutamate | intracellular | 2.6.1.1, 2.6.1.24, 2.6.1.42, 2.6.1.5, 2.6.1.57, 2.6.1.58, 2.6.1.60, 2.6.1.7, 2.6.1.9 | NCU09116 or NCU06360 or NCU07941 or NCU08411 or NCU10383 | -
MNXR8072_i: L-phenylalanine:pyruvate aminotransferase | pyruvate + L-phenylalanine ⇌ keto-phenylpyruvate + L-alanine zwitterion | intracellular | 2.6.1.58 | NCU06360 or NCU07941 or NCU08411 or NCU09116 or NCU10383 | -
MNXR3833_i: primary-amine oxidase | H(+) + NH4(+) + 1-methylpyrrolinium + hydrogen peroxide ⇌ H(+) + N-methylputrescinium(2+) + dioxygen | intracellular | 1.4.3.21, 1.4.3.6 | NCU05518 or NCU09406 | -
MNXR16856_i: primary-amine oxidase | H(+) + H2O + dioxygen + cadaverine ⇌ H(+) + NH4(+) + hydrogen peroxide + 5-aminopentanal | intracellular | 1.4.3.21 | NCU05518 or NCU09406 | -